One subsystem of AGORA2 Gemmiger formicilis ERR2221191, a genome-scale metabolic model of Gemmiger formicilis ERR2221191, version 2.01: 12 reactions and 12 genes.
Reactions are grouped by the subsystem they have in other AGORA2 strains.

1. S-adenosylhomocysteine nucleosidase reversible, EC 3.2.2.9
   S-Adenosyl-L-homocysteine + H2O <=> Adenine + S-Ribosyl-L-homocysteine  (cytoplasm)
   Genes: ERR2221191.contigs.RAST.CDS.2297 and ERR2221191.contigs.RAST.CDS.2297

2. S-ribosylhomocysteine cleavage enzyme, EC 4.4.1.21
   S-Ribosyl-L-homocysteine => 4,5-dihydroxy-2,3-pentanedione + L-homocysteine  (cytoplasm)
   Genes: ERR2221191.contigs.RAST.CDS.3099

3. O-Acetyl-L-homoserine acetate-lyase, EC 2.5.1.49
   O-Acetyl-L-homoserine + Reduced thioredoxin + thiosulfate(2-) <=> Acetate + H+ + L-homocysteine + Sulfite + Oxidized thioredoxin  (cytoplasm)
   Genes: ERR2221191.contigs.RAST.CDS.2981

4. cysteine synthase (Thiosulfate), EC 2.5.1.47
   O-Acetyl-L-serine + Reduced thioredoxin + thiosulfate(2-) <=> Acetate + L-cysteine + H+ + Sulfite + Oxidized thioredoxin  (cytoplasm)
   Genes: ERR2221191.contigs.RAST.CDS.1253 or ERR2221191.contigs.RAST.CDS.2278

5. 5-MethyltetrahydrofolateL-homocysteine S-methyltransferase, EC 2.1.1.13
   5-Methyltetrahydrofolate + L-homocysteine <=> H+ + L-methionine + 5,6,7,8-Tetrahydrofolate  (cytoplasm)
   Genes: ERR2221191.contigs.RAST.CDS.3059 or ERR2221191.contigs.RAST.CDS.3058

6. Methionine Adenosyltransferase, EC 2.5.1.6
   ATP + H2O + L-methionine => S-Adenosyl-L-methionine + phosphate + Diphosphate  (cytoplasm)
   Genes: ERR2221191.contigs.RAST.CDS.2030

7. O-acetylhomoserine (thiol)-lyase, EC 2.5.1.49
   O-Acetyl-L-homoserine + Hydrogen sulfide => Acetate + H+ + L-homocysteine  (cytoplasm)
   Genes: ERR2221191.contigs.RAST.CDS.2981

8. homoserine O-succinyltransferase, EC 2.3.1.46
   L-homoserine + Succinyl-CoA => CoA + O-Succinyl-L-homoserine  (cytoplasm)
   Genes: ERR2221191.contigs.RAST.CDS.2980

9. O-succinylhomoserine lyase (H2S), irreversible, EC 4.2.99.9
   Hydrogen sulfide + O-Succinyl-L-homoserine => H+ + L-homocysteine + Succinate  (cytoplasm)
   Genes: ERR2221191.contigs.RAST.CDS.2981

10. Serine acetyltransferase (EC 2.3.1.30)
   Acetyl-CoA + L-serine => O-Acetyl-L-serine + CoA  (cytoplasm)
   Genes: ERR2221191.contigs.RAST.CDS.2856

11. cysteine synthase, EC 2.5.1.47
   O-Acetyl-L-serine + Hydrogen sulfide => Acetate + L-cysteine + H+  (cytoplasm)
   Genes: ERR2221191.contigs.RAST.CDS.2278 or ERR2221191.contigs.RAST.CDS.1253

12. L-Serine Ammonia-Lyase Ec:4.3.1.17
   L-serine => Ammonium + Pyruvate  (cytoplasm)
   Genes: ERR2221191.contigs.RAST.CDS.1574 and ERR2221191.contigs.RAST.CDS.1573

Genes: ERR2221191.contigs.RAST.CDS.2297, ERR2221191.contigs.RAST.CDS.2981, ERR2221191.contigs.RAST.CDS.2278, ERR2221191.contigs.RAST.CDS.1253, ERR2221191.contigs.RAST.CDS.2980, ERR2221191.contigs.RAST.CDS.2030, ERR2221191.contigs.RAST.CDS.3059, ERR2221191.contigs.RAST.CDS.3058, ERR2221191.contigs.RAST.CDS.3099, ERR2221191.contigs.RAST.CDS.2856, ERR2221191.contigs.RAST.CDS.1574, ERR2221191.contigs.RAST.CDS.1573

Subsystem: Methionine and cysteine metabolism